Lyases: carbon-sulfur lyases (EC 4.4) in the metabolic network seed_Opt208964_1 of Pseudomonas aeruginosa (strain ATCC 15692 / DSM 22644 / CIP 104116 / JCM 14847 / LMG 12228 / 1C / PRS 101 / PAO1)

- (R)-S-Lactoylglutathione methylglyoxal-lyase (isomerizing) (rxn01834): (R)-S-lactoylglutathione <=> methylglyoxal + glutathione [cytoplasm]. Genes: peg.711 or peg.5108 or peg.3524. EC 4.4.1.5
- L-cystathionine cysteine-lyase (deaminating; 2-oxobutanoate-forming) (rxn00742): D-cystathionine + H2O => 2-oxobutanoate + NH4(+) + L-cysteine [cytoplasm]. Genes: peg.401. EC 4.4.1.1
- L-Cysteine hydrogen-sulfide-lyase (deaminating; pyruvate-forming) (rxn00566): L-cysteine + H2O => hydrogen sulfide + H(+) + pyruvate + NH4(+) [cytoplasm]. Genes: peg.401. EC 4.4.1.28, 4.4.1.1, 4.4.1.13, 4.1.99.1
